One subsystem of EMBL GEMs Microbacterium mangrovi MUSC 115, a genome-scale metabolic model of Microbacterium mangrovi MUSC 115: 3 reactions and 4 genes.
The model file names no subsystems; reactions are grouped by the subsystem or pathway that their identifiers have in BiGG, VMH, KEGG or MetaCyc, so a group may be only a fragment of its pathway.

1. Beta-glucosidase, EC 3.2.1.74
   H2O + Cellobiose -> 2 D-Glucose  (cytosol)
   Genes: WP_039402851.1 or WP_052226869.1

2. Alpha glucosidase, EC 3.2.1.20
   H2O + Maltose -> 2 D-Glucose  (cytosol)
   Genes: WP_082008239.1

3. Maltose phosphorylase, EC 2.4.1.8
   Maltose + Phosphate -> D-Glucose + Beta D Glucose 1 phosphate  (cytosol)
   Genes: WP_039396039.1

Subsystem: Starch and sucrose metabolism